L-serine biosynthesis in Oliverpabstia intestinalis

Class: Amino-acid biosynthesis. Proteins placed by automatic annotation (unreviewed entries).

Sub-pathway: L-serine from 3-phospho-D-glycerate
Step 1 of 3: phosphoglycerate dehydrogenase (EC 1.1.1.95); 2-oxoglutarate reductase (EC 1.1.1.399). Genes: FYJ57_06905 (A0A7X2P2U7)
  (2R)-3-phosphoglycerate + NAD(+) = 3-phosphooxypyruvate + NADH + H(+) [RHEA:12641]
  (R)-2-hydroxyglutarate + NAD(+) = 2-oxoglutarate + NADH + H(+) [RHEA:49612]
Step 2 of 3: phosphoserine transaminase (EC 2.6.1.52). Genes: serC (FYJ57_06910, A0A7X2P2U6)
  O-phospho-L-serine + 2-oxoglutarate = 3-phosphooxypyruvate + L-glutamate [RHEA:14329]
  4-(phosphooxy)-L-threonine + 2-oxoglutarate = (R)-3-hydroxy-2-oxo-4-phosphooxybutanoate + L-glutamate [RHEA:16573]
